7-cyano-7-deazaguanine biosynthesis in Nitrococcus mobilis Nb-231

Class: Purine metabolism. Proteins placed by automatic annotation (unreviewed entries).

Member: 6-carboxytetrahydropterin synthase (EC 4.1.2.50). Genes: NB231_00850 (A4BSY1)
  7,8-dihydroneopterin 3'-triphosphate + H2O = 6-carboxy-5,6,7,8-tetrahydropterin + triphosphate + acetaldehyde + 2 H(+) [RHEA:27966]
Member: 7-carboxy-7-deazaguanine synthase (EC 4.3.99.3). Genes: queE (NB231_15753, A4BLV1)
  6-carboxy-5,6,7,8-tetrahydropterin + H(+) = 7-carboxy-7-carbaguanine + NH4(+) [RHEA:27974]
Member: 7-cyano-7-deazaguanine synthase (EC 6.3.4.20). Genes: queC (NB231_15748, A4BLV0)
  7-carboxy-7-carbaguanine + NH4(+) + 2 ATP = 7-cyano-7-carbaguanine + 2 AMP + 2 diphosphate + 2 H(+) [RHEA:27982]
